Organism: Schrenkiella parvula
Source: MapMan bin assignment (PLAZA 5.0)

Genes assigned to this bin (1):
- Sp1g24240

MapMan bin: RNA processing > pre-mRNA splicing > U2-type-intron-specific major spliceosome > U4/U6 small nuclear ribonucleoprotein particle (snRNP) > protein factor (PRPF3)
Identifier: 16.2.1.3.1
Parent bin: RNA processing > pre-mRNA splicing > U2-type-intron-specific major spliceosome > U4/U6 small nuclear ribonucleoprotein particle (snRNP)
